Gardnerella sp. DNF01141

Carbohydrate-active enzymes of this genome, by CAZy family (locus or protein name [GenBank protein]).
Taxonomy ID: 2749057
Lineage: cellular organisms; Bacteria; Bacillati; Actinomycetota; Actinomycetes; Bifidobacteriales; Bifidobacteriaceae; Gardnerella; unclassified Gardnerella
Glycoside Hydrolases (GH) in 14 proteins; GlycosylTransferases (GT) in 13 proteins; Carbohydrate Esterases (CE) in 1 proteins; Carbohydrate-Binding Modules (CBM) in 7 proteins

GH3 (1): HXT35_00170 [XQS91939.1]
GH13 (4): HXT35_03200 [XQS92473.1]; HXT35_03030 [XQS92443.1]; HXT35_00155 [XQS91937.1]; HXT35_04340 [XQS92675.1]
GH13+CBM25+CBM41+CBM41+CBM48+GH13 (1): HXT35_00160 (PulA) [XQS92971.1]
GH25 (1): HXT35_02560 [XQS92363.1]
GH31 (1): HXT35_03020 [XQS92442.1]
GH33 (1): HXT35_03275 [XQS92487.1]
GH77 (2): HXT35_04665 (MalQ) [XQS92727.1]; HXT35_03055 (MalQ) [XQS92448.1]
GT2 (5): HXT35_02555 [XQS92362.1]; HXT35_02530 [XQS92357.1]; HXT35_00920 [XQS92072.1]; HXT35_02515 [XQS92999.1]; HXT35_02395 [XQS92334.1]
GT4 (1): HXT35_05285 [XQS93037.1]
GT28 (1): HXT35_02220 [XQS92303.1]
GT35 (1): HXT35_03480 [XQS92522.1]
GT51 (2): HXT35_04935 [XQS92779.1]; HXT35_02955 [XQS92432.1]
GT119 (2): HXT35_02225 [XQS92304.1]; HXT35_03530 [XQS92532.1]
GTnc (1): HXT35_00065 (fragment) [XQS91921.1]
CE9 (1): HXT35_03265 (NagA) [XQS92485.1]
CBM48+GH13 (3): HXT35_03050 (PulA) [XQS92447.1]; HXT35_00205 (GlgX) [XQS91946.1]; HXT35_00100 (GlgB) [XQS91927.1]
CBM50 (1): HXT35_06065 [XQS92966.1]